A KEGG organism pathway
Organism: Pyricularia oryzae (Eukaryotes > Fungi > Ascomycetes > Sordariomycetes)
Derived from the reference map by orthology, which does not show that the pathway is active here.

Reaction sequence 1 (genes listed for only part of it):
1. D-Glucose 1-phosphate => UDP-glucose. UTP + D-Glucose 1-phosphate <=> Diphosphate + UDP-glucose (R00289, EC 2.7.7.9). Catalysed by UTP--glucose-1-phosphate uridylyltransferase: MGG_01631.
2. UDP-glucose => Amylose. UDP-glucose + Amylose <=> UDP + Amylose (R00292, EC 2.4.1.11). Catalysed by glycogen synthase: MGG_07289; glycogenin: MGG_07493.
3. From the substrate of step 1: D-Glucose 1-phosphate => ADP-glucose. Reaction R00948. No gene is listed for this step.
4. ADP-glucose => Amylose. Reaction R02421. No gene is listed for this step.
5. Amylose <=> Starch (R02110, EC 2.4.1.18). Catalysed by 1,4-alpha-glucan branching enzyme: MGG_03186.

Reaction sequence 2:
1. Starch => D-Glucose 1-phosphate. Starch + Orthophosphate <=> Amylose + D-Glucose 1-phosphate (R02111, EC 2.4.1.1). Catalysed by glycogen phosphorylase: MGG_01819; glycogen debranching enzyme: MGG_00063.
2. D-Glucose 1-phosphate <=> D-Glucose 6-phosphate (R08639, EC 5.4.2.2). Catalysed by phosphoglucomutase: MGG_04495.

Further reactions:
* D-Glucose => D-Glucose 6-phosphate. ATP + D-Glucose <=> ADP + D-Glucose 6-phosphate (R00299, EC 2.7.1.1). Catalysed by hexokinase: MGG_00623, MGG_03041, MGG_09289.
* alpha,alpha-Trehalose => D-Glucose. alpha,alpha-Trehalose + H2O <=> 2 D-Glucose (R00010, EC 3.2.1.28). Catalysed by alpha,alpha-trehalase: MGG_01261, MGG_09471.
* D-Glucose 6-phosphate <=> D-Fructose 6-phosphate (R00771, EC 5.3.1.9). Catalysed by glucose-6-phosphate isomerase: MGG_12822.
* UDP-glucose + D-Glucose 6-phosphate => alpha,alpha'-Trehalose 6-phosphate. UDP-glucose + alpha-D-Glucose 6-phosphate <=> UDP + alpha,alpha'-Trehalose 6-phosphate (R02737, EC 2.4.1.15). Catalysed by trehalose 6-phosphate synthase: MGG_03860; trehalose 6-phosphate synthase/phosphatase: MGG_03441.
* alpha,alpha'-Trehalose 6-phosphate => alpha,alpha-Trehalose. alpha,alpha'-Trehalose 6-phosphate + H2O <=> alpha,alpha-Trehalose + Orthophosphate (R02778, EC 3.1.3.12). Catalysed by trehalose 6-phosphate synthase/phosphatase: MGG_03441.
* Cellulose => Cellobiose. Cellulose + H2O <=> Cellulose + Cellobiose (R02886, EC 3.2.1.91). Catalysed by cellulose 1,4-beta-cellobiosidase: MGG_06834, MGG_07809, MGG_10712; cellulose 1,4-beta-cellobiosidase: MGG_04499, MGG_05520, MGG_07908.
* Cellobiose => D-Glucose. Cellobiose + H2O <=> 2 D-Glucose (R00306, EC 3.2.1.21). Catalysed by beta-glucosidase: MGG_10189; beta-glucosidase: MGG_01396, MGG_01885, MGG_01912, MGG_03508, MGG_05599, MGG_07634, MGG_08123, MGG_08583, MGG_09160, MGG_09272, MGG_09353, MGG_10038, MGG_11210, MGG_14903, MGG_18137.
* Cellulose => Cellodextrin. Cellulose + H2O <=> Cellulose + Cellodextrin (R11307, EC 3.2.1.4). Catalysed by endoglucanase: MGG_00319, MGG_00530, MGG_05381, MGG_06402, MGG_10083; cellulase: MGG_02532, MGG_14954.
* Cellodextrin => Cellobiose + D-Glucose. Cellodextrin + (n-2) H2O <=> (n-2) D-Glucose + Cellobiose (R02887, EC 3.2.1.21). Catalysed by beta-glucosidase: MGG_10189; beta-glucosidase: MGG_01396, MGG_01885, MGG_01912, MGG_03508, MGG_05599, MGG_07634, MGG_08123, MGG_08583, MGG_09160, MGG_09272, MGG_09353, MGG_10038, MGG_11210, MGG_14903, MGG_18137.
* Cellodextrin <=> Cellobiose (R11308, EC 3.2.1.4, 3.2.1.91). Catalysed by endoglucanase: MGG_00319, MGG_00530, MGG_05381, MGG_06402, MGG_10083; cellulose 1,4-beta-cellobiosidase: MGG_06834, MGG_07809, MGG_10712; cellulase: MGG_02532, MGG_14954; cellulose 1,4-beta-cellobiosidase: MGG_04499, MGG_05520, MGG_07908.
* Starch => D-Glucose. Starch + H2O <=> D-Glucose + Starch (R01790, EC 3.2.1.3). Catalysed by glucoamylase: MGG_01096.
* Starch <=> Dextrin + Maltose (R02112, EC 3.2.1.1). Catalysed by alpha-amylase: MGG_03287, MGG_09164, MGG_09640, MGG_09642, MGG_10209, MGG_12595.
* Maltose => D-Glucose. Maltose + H2O <=> 2 D-Glucose (R00028, EC 3.2.1.20). Catalysed by alpha-glucosidase: MGG_10662.
* Dextrin => D-Glucose. Dextrin + H2O <=> D-Glucose + Dextrin (R01791, EC 3.2.1.10, 3.2.1.3). Catalysed by glucoamylase: MGG_01096; oligo-1,6-glucosidase: MGG_07547.
* Maltodextrin => Maltose. Maltodextrin + H2O <=> Maltose (R11262, EC 3.2.1.1). Catalysed by alpha-amylase: MGG_03287, MGG_09164, MGG_09640, MGG_09642, MGG_10209, MGG_12595.
* Sucrose => D-Glucose + D-Fructose. Sucrose + H2O <=> D-Fructose + D-Glucose (R00801, EC 3.2.1.10, 3.2.1.20, 3.2.1.26). Catalysed by oligo-1,6-glucosidase: MGG_07547; alpha-glucosidase: MGG_10662; beta-fructofuranosidase: MGG_02507, MGG_05785, MGG_10748.
* D-Fructose => D-Fructose 6-phosphate. ATP + D-Fructose <=> ADP + D-Fructose 6-phosphate (R00760, EC 2.7.1.1). Catalysed by hexokinase: MGG_00623, MGG_03041, MGG_09289.
* Sucrose 6-phosphate => D-Fructose + D-Glucose 6-phosphate. Sucrose 6-phosphate + H2O <=> D-Fructose + D-Glucose 6-phosphate (R03921, EC 3.2.1.26). Catalysed by beta-fructofuranosidase: MGG_02507, MGG_05785, MGG_10748.
* Isomaltose => D-Glucose. Isomaltose + H2O <=> alpha-D-Glucose + D-Glucose (R01718, EC 3.2.1.10). Catalysed by oligo-1,6-glucosidase: MGG_07547.
* UDP-glucose => 1,3-beta-D-Glucan. UDP-glucose + 1,3-beta-D-Glucan <=> UDP + 1,3-beta-D-Glucan (R03118, EC 2.4.1.34). Catalysed by 1,3-beta-glucan synthase: MGG_00865.
* 1,3-beta-D-Glucan => D-Glucose. 1,3-beta-D-Glucan + H2O <=> D-Glucose + 1,3-beta-D-Glucan (R00308, EC 3.2.1.39, 3.2.1.58). Catalysed by glucan endo-1,3-beta-D-glucosidase: MGG_04689, MGG_06023, MGG_09619, MGG_10400; glucan 1,3-beta-glucosidase: MGG_00659, MGG_06512, MGG_14087, MGG_17486.
* beta-D-Glucoside => D-Glucose. beta-D-Glucoside + H2O <=> D-Glucose + ROH (R03527, EC 3.2.1.21). Catalysed by beta-glucosidase: MGG_10189; beta-glucosidase: MGG_01396, MGG_01885, MGG_01912, MGG_03508, MGG_05599, MGG_07634, MGG_08123, MGG_08583, MGG_09160, MGG_09272, MGG_09353, MGG_10038, MGG_11210, MGG_14903, MGG_18137.

Other genes on the map:
* MGG_14118: hypothetical protein [K22337]

Compounds on the reference map, across all species:
UDP-glucose; D-Glucose; D-Fructose 6-phosphate; Sucrose; D-Glucose 6-phosphate; D-Fructose; D-Glucose 1-phosphate; Cellobiose; Maltose; Isomaltose; Starch; Dextran; GDP-glucose; ADP-glucose; CDP-glucose; beta-D-Glucose 1-phosphate; alpha,alpha'-Trehalose 6-phosphate; Amylose; Dextrin; Cellulose; beta-D-Glucoside; 1,3-beta-D-Glucan; Cyclomaltodextrin; alpha,alpha-Trehalose; alpha-D-Glucose 1,6-bisphosphate; Levanbiose; Cellodextrin; Maltodextrin; Sucrose 6'-phosphate; Maltose 6'-phosphate; (2,1-beta-D-Fructosyl)n; 6-Phospho-beta-D-glucosyl-(1,4)-D-glucose; 3-Ketosucrose; Levan; 1-alpha-D-[(1->4)-alpha-D-Glucosyl](n-1)-alpha-D-glucopyranoside; Sucrose 6-phosphate; alpha-Maltose 1-phosphate

Name of this pathway: Starch and sucrose metabolism - Pyricularia oryzae
KEGG pathway mgr00500
Class: Metabolism > Carbohydrate metabolism

Modules complete in this genome:
* Glycogen degradation, glycogen => glucose-6P (M00855)
* Glycogen biosynthesis, glucose-1P => glycogen/starch (M00854)

Related pathways:
* Glycolysis / Gluconeogenesis; Amino sugar and nucleotide sugar metabolism
